Dioxin degradation in Geobacillus sp. (strain Y4.1MC1)
Subsystem of Path2Models BMID000000140751, a genome-scale metabolic model of Geobacillus sp. (strain Y4.1MC1). It holds 4 reactions and 26 genes.
The model assigns no subsystems; reactions are grouped by the KEGG pathway of their KEGG reaction, so a group may be only a fragment of its pathway. Arrows are two-way because the pipeline did not curate directions.

1. R02601 (MNXR3976_i), EC 4.2.1.-, 4.2.1.80
   H2O + 2-Hydroxy-2,4-pentadienoate ⇌ 4-hydroxy-2-oxopentanoate  (intracellular)
   Genes: GY4MC1_1594 or MetaCyc_GHT2_1665_MONOMER or MetaCyc_GHT2_1668_MONOMER

2. 4-hydroxy-2-oxopentanoate pyruvate-lyase (acetaldehyde-forming) (MNXR2997_i), EC 4.1.3.39
   pyruvate + acetaldehyde ⇌ 4-hydroxy-2-oxopentanoate  (intracellular)
   Genes: GY4MC1_1596 or GY4MC1_1884 or MetaCyc_GHT2_1667_MONOMER or MetaCyc_GHT2_1961_MONOMER

3. acetaldehyde:NAD+ oxidoreductase (CoA-acetylating) (MNXR353_i), EC 1.2.1.10
   H(+) + NADH(2-) + acetyl-CoA(4-) ⇌ CoA + acetaldehyde + NAD(+)  (intracellular)
   Genes: GY4MC1_1595 or GY4MC1_1883 or GY4MC1_3793 or MetaCyc_GHT2_295_MONOMER or MetaCyc_GHT2_615_MONOMER or MetaCyc_GHT2_1552_MONOMER or MetaCyc_GHT2_1562_MONOMER or MetaCyc_GHT2_1950_MONOMER or MetaCyc_GHT2_2241_MONOMER or MetaCyc_GHT2_2282_MONOMER or MetaCyc_GHT2_2286_MONOMER or MetaCyc_GHT2_3026_MONOMER or MetaCyc_GHT2_3288_MONOMER or MetaCyc_GHT2_3503_MONOMER or MetaCyc_GHT2_3505_MONOMER or MetaCyc_GHT2_1666_MONOMER or MetaCyc_GHT2_1960_MONOMER

4. R03966 (MNXR59574_i), EC 5.3.2.-, 5.3.2.6
   (3E)-2-oxohex-3-enedioate ⇌ (3E)-2-oxohex-3-enedioate  (intracellular)
   Genes: GY4MC1_1598 or GY4MC1_3750